A KEGG organism pathway
Organism: Chenopodium quinoa (quinoa) (Eukaryotes > Plants > Eudicots > Goosefoot family)
Projected from a reference pathway through KEGG orthologs, so not all of it need apply to this organism.
Only part of this genome's gene assignments is listed here.

[Interactions and regulation (reference wiring, genes placed by orthology)]
- 4-Aminobutanoate is linked to 110685026 [SLC32A] group (110685026 [SLC32A], 110685027 [SLC32A], 110685036 [SLC32A], 110687995 [SLC32A], 110688965 [SLC32A], 110688966 [SLC32A], 110689000 [SLC32A], 110694505 [SLC32A], 110703798 [SLC32A], 110710577 [SLC32A], 110711716 [SLC32A], 110712646 [SLC32A], 110726606 [SLC32A], 110730390 [SLC32A], 110730394 [SLC32A], 110732943 [SLC32A], 110733146 [SLC32A], 110734128 [SLC32A], 110735047 [SLC32A]) (relation type not given).
- Glycine is linked to 110685026 [SLC32A] group (relation type not given).

[Genes]
- 110705075: guanine nucleotide-binding protein subunit beta-2 [K04536]
- 110685026: amino acid transporter AVT1I-like [K15015]
- 110685027: amino acid transporter AVT1I-like isoform X1 [K15015]
- 110685036: amino acid transporter AVT1I-like [K15015]
- 110687995: amino acid transporter AVT1A-like [K15015]
- 110688965: amino acid transporter AVT1I-like [K15015]
- 110688966: amino acid transporter AVT1I-like [K15015]
- 110689000: amino acid transporter AVT1I-like [K15015]
- 110694505: amino acid transporter AVT1C-like [K15015]
- 110703798: amino acid transporter AVT1I-like [K15015]
- 110710577: amino acid transporter AVT1A-like [K15015]
- 110711716: amino acid transporter AVT1A-like [K15015]
- 110712646: amino acid transporter AVT1C-like [K15015]
- 110726606: amino acid transporter AVT1A-like [K15015]
- 110730390: amino acid transporter AVT1I-like [K15015]
- 110730394: amino acid transporter AVT1I-like [K15015]
- 110732943: amino acid transporter AVT1I-like [K15015]
- 110733146: amino acid transporter AVT1I-like [K15015]
- 110734128: amino acid transporter AVT1I-like [K15015]
- 110735047: amino acid transporter AVT1I-like [K15015]

Name of this pathway: Neuroactive ligand signaling - Chenopodium quinoa (quinoa)
KEGG pathway cqi04082
Class: Environmental Information Processing > Signaling molecules and interaction
